One subsystem of 489.7 (emmamglass/ProbioticsAndWomensHealth), a genome-scale metabolic model of Neisseria polysaccharea: 6 reactions and 6 genes.
The model file names no subsystems; reactions are grouped by the subsystem or pathway that their identifiers have in BiGG, VMH, KEGG or MetaCyc, so a group may be only a fragment of its pathway.
The model names genes by KEGG entries, such as sphz:E3D81_05400. These are probably homologs, not this organism's own genes.

reaction | equation | compartment | EC | gene rule | PMID
Butanoyl-CoA:oxygen 2-oxidoreductase | Butyryl-CoA + FAD <-> Crotonyl-CoA + FADH2 | cytosol | 1.3.3.6, 1.3.8.1, 1.3.99.- | sphz:E3D81_05400 or fnu:FN1424 | -
Probable Enoyl-Coa Hydratase/Isomerase | H2O + Crotonyl-CoA <-> (S)-3-Hydroxybutyryl-CoA | cytosol | 4.2.1.-, 4.2.1.17, 4.2.1.55 | dex:HWD60_13890 | -
Lauroyl-CoA:(acceptor) 2,3-oxidoreductase | (2E)-Dodecenoyl-CoA + FADH2 -> Lauroyl-CoA + FAD | cytosol | 1.3.3.6, 1.3.99.-, 1.3.99.13 | sphz:E3D81_05400 | -
Octanoyl-CoA:oxygen 2-oxidoreductase | (2E)-Octenoyl-CoA + FADH2 -> Octanoyl-CoA + FAD | cytosol | 1.3.3.6, 1.3.99.-, 1.3.99.13 | sphz:E3D81_05400 | -
Decanoyl-CoA:(acceptor) 2,3-oxidoreductase | (2E)-Decenoyl-CoA + FADH2 -> Decanoyl-CoA + FAD | cytosol | 1.3.3.6, 1.3.99.-, 1.3.99.13 | sphz:E3D81_05400 | -
primary_alcohol:NAD+ oxidoreductase | 1-Alcohol + NAD <-> RCHO + NADH + H+ | cytosol | 1.1.1.1, 1.1.1.71 | nmn:NMCC_1217 or nla:NLA_16930 or std:SPPN_10495 | -

Genes: sphz:E3D81_05400, fnu:FN1424, dex:HWD60_13890, nmn:NMCC_1217, nla:NLA_16930, std:SPPN_10495

Subsystem: Fatty Acid Degradation